# Peptidoglycan biosynthesis - Pseudomonas denitrificans (nom. rej.)
KEGG pathway pden00550
Organism: Pseudomonas denitrificans (nom. rej.) (Prokaryotes > Bacteria > other Gammaproteobacteria > Halopseudomonas)
Projected from a reference pathway through KEGG orthologs, so not all of it need apply to this organism.
Class: Metabolism > Glycan biosynthesis and metabolism

Reactions
- UDP-N-acetyl-alpha-D-glucosamine => UDP-N-acetyl-3-(1-carboxyvinyl)-D-glucosamine. Phosphoenolpyruvate + UDP-N-acetyl-alpha-D-glucosamine <=> UDP-N-acetyl-3-(1-carboxyvinyl)-D-glucosamine + Orthophosphate (R00660, EC 2.5.1.7). Catalysed by UDP-N-acetylglucosamine 1-carboxyvinyltransferase: murA (F1C79_30640).
- UDP-N-acetyl-3-(1-carboxyvinyl)-D-glucosamine => UDP-N-acetylmuramate. UDP-N-acetylmuramate + NAD+ <=> UDP-N-acetyl-3-(1-carboxyvinyl)-D-glucosamine + NADH + H+ (R03191, EC 1.3.1.98). Catalysed by UDP-N-acetylmuramate dehydrogenase: murB (F1C79_13515).
- UDP-N-acetylmuramate => UDP-N-acetylmuramoyl-L-alanine. ATP + UDP-N-acetylmuramate + L-Alanine <=> ADP + Orthophosphate + UDP-N-acetylmuramoyl-L-alanine (R03193, EC 6.3.2.8). Catalysed by UDP-N-acetylmuramate--alanine ligase: murC (F1C79_30855).
- UDP-N-acetylmuramoyl-L-alanine => UDP-N-acetylmuramoyl-L-alanyl-D-glutamate. ATP + UDP-N-acetylmuramoyl-L-alanine + D-Glutamate <=> ADP + Orthophosphate + UDP-N-acetylmuramoyl-L-alanyl-D-glutamate (R02783, EC 6.3.2.9). Catalysed by UDP-N-acetylmuramoylalanine--D-glutamate ligase: F1C79_30840.
- UDP-N-acetylmuramoyl-L-alanyl-gamma-D-glutamyl-L-lysine + D-Alanyl-D-alanine => UDPMurNAc(oyl-L-Ala-D-gamma-Glu-L-Lys-D-Ala-D-Ala). ATP + UDP-N-acetylmuramoyl-L-alanyl-gamma-D-glutamyl-L-lysine + D-Alanyl-D-alanine <=> ADP + Orthophosphate + UDPMurNAc(oyl-L-Ala-D-gamma-Glu-L-Lys-D-Ala-D-Ala) (R04573, EC 6.3.2.10). Catalysed by UDP-N-acetylmuramoyl-tripeptide--D-alanyl-D-alanine ligase: F1C79_30830.
- UDPMurNAc(oyl-L-Ala-D-gamma-Glu-L-Lys-D-Ala-D-Ala) + di-trans,poly-cis-Undecaprenyl phosphate => MurAc(oyl-L-Ala-D-gamma-Glu-L-Lys-D-Ala-D-Ala)-diphospho-undecaprenol. UDPMurNAc(oyl-L-Ala-D-gamma-Glu-L-Lys-D-Ala-D-Ala) + di-trans,poly-cis-Undecaprenyl phosphate <=> UMP + MurAc(oyl-L-Ala-D-gamma-Glu-L-Lys-D-Ala-D-Ala)-diphospho-undecaprenol (R05629, EC 2.7.8.13). Catalysed by phospho-N-acetylmuramoyl-pentapeptide-transferase: F1C79_30835.
- MurAc(oyl-L-Ala-D-gamma-Glu-L-Lys-D-Ala-D-Ala)-diphospho-undecaprenol => Undecaprenyl-diphospho-N-acetylmuramoyl-(N-acetylglucosamine)-L-alanyl-gamma-D-glutamyl-L-lysyl-D-alanyl-D-alanine. MurAc(oyl-L-Ala-D-gamma-Glu-L-Lys-D-Ala-D-Ala)-diphospho-undecaprenol + UDP-N-acetyl-alpha-D-glucosamine <=> Undecaprenyl-diphospho-N-acetylmuramoyl-(N-acetylglucosamine)-L-alanyl-gamma-D-glutamyl-L-lysyl-D-alanyl-D-alanine + UDP (R05662, EC 2.4.1.227). Catalysed by UDP-N-acetylglucosamine--N-acetylmuramyl-(pentapeptide) pyrophosphoryl-undecaprenol N-acetylglucosamine transferase: murG (F1C79_30850).
- UDP-N-acetylmuramoyl-L-alanyl-D-glutamate => UDP-N-acetylmuramoyl-L-alanyl-gamma-D-glutamyl-meso-2,6-diaminopimelate. ATP + UDP-N-acetylmuramoyl-L-alanyl-D-glutamate + meso-2,6-Diaminoheptanedioate <=> ADP + Orthophosphate + UDP-N-acetylmuramoyl-L-alanyl-gamma-D-glutamyl-meso-2,6-diaminopimelate (R02788, EC 6.3.2.13). Catalysed by UDP-N-acetylmuramoyl-L-alanyl-D-glutamate--2,6-diaminopimelate ligase: F1C79_30825.
- UDP-N-acetylmuramoyl-L-alanyl-gamma-D-glutamyl-meso-2,6-diaminopimelate + D-Alanyl-D-alanine => UDP-N-acetylmuramoyl-L-alanyl-D-glutamyl-6-carboxy-L-lysyl-D-alanyl-D-alanine. ATP + UDP-N-acetylmuramoyl-L-alanyl-gamma-D-glutamyl-meso-2,6-diaminopimelate + D-Alanyl-D-alanine <=> ADP + Orthophosphate + UDP-N-acetylmuramoyl-L-alanyl-D-glutamyl-6-carboxy-L-lysyl-D-alanyl-D-alanine (R04617, EC 6.3.2.10). Catalysed by UDP-N-acetylmuramoyl-tripeptide--D-alanyl-D-alanine ligase: F1C79_30830.
- UDP-N-acetylmuramoyl-L-alanyl-D-glutamyl-6-carboxy-L-lysyl-D-alanyl-D-alanine + di-trans,poly-cis-Undecaprenyl phosphate => Undecaprenyl-diphospho-N-acetylmuramoyl-L-alanyl-D-glutamyl-meso-2,6-diaminopimeloyl-D-alanyl-D-alanine. UDP-N-acetylmuramoyl-L-alanyl-D-glutamyl-6-carboxy-L-lysyl-D-alanyl-D-alanine + di-trans,poly-cis-Undecaprenyl phosphate <=> UMP + Undecaprenyl-diphospho-N-acetylmuramoyl-L-alanyl-D-glutamyl-meso-2,6-diaminopimeloyl-D-alanyl-D-alanine (R05630, EC 2.7.8.13). Catalysed by phospho-N-acetylmuramoyl-pentapeptide-transferase: F1C79_30835.
- Undecaprenyl-diphospho-N-acetylmuramoyl-L-alanyl-D-glutamyl-meso-2,6-diaminopimeloyl-D-alanyl-D-alanine => Undecaprenyl-diphospho-N-acetylmuramoyl-(N-acetylglucosamine)-L-alanyl-D-glutamyl-meso-2,6-diaminopimeloyl-D-alanyl-D-alanine. Undecaprenyl-diphospho-N-acetylmuramoyl-L-alanyl-D-glutamyl-meso-2,6-diaminopimeloyl-D-alanyl-D-alanine + UDP-N-acetyl-alpha-D-glucosamine <=> Undecaprenyl-diphospho-N-acetylmuramoyl-(N-acetylglucosamine)-L-alanyl-D-glutamyl-meso-2,6-diaminopimeloyl-D-alanyl-D-alanine + UDP (R05032, EC 2.4.1.227). Catalysed by UDP-N-acetylglucosamine--N-acetylmuramyl-(pentapeptide) pyrophosphoryl-undecaprenol N-acetylglucosamine transferase: murG.
- UDP-N-acetyl-3-(1-carboxyvinyl)-D-glucosamine => UDP-N-acetylmuramate. UDP-N-acetylmuramate + NADP+ <=> UDP-N-acetyl-3-(1-carboxyvinyl)-D-glucosamine + NADPH + H+ (R03192, EC 1.3.1.98). Catalysed by UDP-N-acetylmuramate dehydrogenase: murB.
- D-Alanine <=> D-Alanyl-D-alanine. ATP + 2 D-Alanine <=> ADP + Orthophosphate + D-Alanyl-D-alanine (R01150, EC 6.3.2.4). Catalysed by D-alanine-D-alanine ligase: ddlA (F1C79_00230), F1C79_30860.
- trans,trans-Farnesyl diphosphate => di-trans,poly-cis-Undecaprenyl diphosphate. trans,trans-Farnesyl diphosphate + 8 Isopentenyl diphosphate <=> di-trans,poly-cis-Undecaprenyl diphosphate + 8 Diphosphate (R06447, EC 2.5.1.31). Catalysed by undecaprenyl diphosphate synthase: uppS (F1C79_01455).
- di-trans,poly-cis-Undecaprenyl diphosphate => di-trans,poly-cis-Undecaprenyl phosphate. di-trans,poly-cis-Undecaprenyl diphosphate + H2O <=> di-trans,poly-cis-Undecaprenyl phosphate + Orthophosphate (R05627, EC 3.6.1.27). Catalysed by undecaprenyl-diphosphatase: F1C79_08165.

Other genes on the map
- mtgA (F1C79_26595): monofunctional biosynthetic peptidoglycan transglycosylase [K03814; EC 2.4.99.28]
- mrcB (F1C79_19445): penicillin-binding protein 1B [K05365; EC 2.4.99.28, 3.4.16.4]
- ftsW (F1C79_30845): putative lipid II flippase FtsW [K03588; EC 2.4.99.28]
- rodA (F1C79_28750): rod shape-determining protein RodA [K05837; EC 2.4.99.28]
- mrdA (F1C79_11490): penicillin-binding protein 2 [K05515; EC 3.4.16.4]
- mrdA (F1C79_28745): penicillin-binding protein 2 [K05515; EC 3.4.16.4]
- F1C79_30820: penicillin-binding protein 2 [K03587; EC 3.4.16.4]
- F1C79_28765: D-alanyl-D-alanine carboxypeptidase [K07258; EC 3.4.16.4]
- dacB (F1C79_13855): D-alanyl-D-alanine carboxypeptidase/D-alanyl-D-alanine-endopeptidase [K07259; EC 3.4.16.4, 3.4.21.-]
